Organism: Anthoceros agrestis
Source: MapMan bin assignment (PLAZA 5.0)

Ribonuclease H2 complex (3):
AagrBONN_evm.TU.Sc2ySwM_344.2003 AagrBONN_evm.TU.Sc2ySwM_344.3424 AagrBONN_evm.TU.Sc2ySwM_362.477

Flap structure-specific endonuclease (1):
AagrBONN_evm.TU.Sc2ySwM_344.2826

Ligase (1):
AagrBONN_evm.TU.Sc2ySwM_362.157

Auxiliary factor (1):
AagrBONN_evm.TU.Sc2ySwM_362.2737

MapMan bin: Cell cycle organisation > DNA replication > maturation
Identifier: 13.2.4
Parent bin: Cell cycle organisation > DNA replication
Child terms with annotated genes: Cell cycle organisation > DNA replication > maturation > ribonuclease H2 complex (3); Cell cycle organisation > DNA replication > maturation > flap structure-specific endonuclease (FEN1) (1); Cell cycle organisation > DNA replication > maturation > DNA ligase (LIG1) (1); Cell cycle organisation > DNA replication > maturation > auxiliary factor (JHS1/DNA2) (1)
